Quorum sensing - Ruania halotolerans
KEGG pathway rhal02024
Organism: Ruania halotolerans (Prokaryotes > Bacteria > Actinomycetota > Ruania)
The steps and any description are KEGG's general ones. This genome's genes are matched to them by orthology.
Class: Cellular Processes > Cellular community - prokaryotes

## Genes
  LQF10_08330: anthranilate synthase component I [K01657; EC 4.1.3.27]
  LQF10_03110: 3-deoxy-7-phosphoheptulonate synthase [K01626; EC 2.5.1.54]
  LQF10_10025: 3-deoxy-7-phosphoheptulonate synthase class II [K01626; EC 2.5.1.54]
  LQF10_00955: ABC transporter substrate-binding protein [K02055]
  LQF10_00945: ABC transporter permease [K02053]
  LQF10_00940: ABC transporter permease [K02054]
  LQF10_00950: ABC transporter ATP-binding protein [K02052]
  LQF10_07745: amino acid ABC transporter substrate-binding protein [K01999]
  LQF10_07750: branched-chain amino acid ABC transporter permease [K01997]
  LQF10_07755: branched-chain amino acid ABC transporter permease [K01998]
  LQF10_07760: ABC transporter ATP-binding protein [K01995]
  LQF10_07765: ABC transporter ATP-binding protein [K01996]
  LQF10_10040: AMP-dependent synthetase/ligase [K01897; EC 6.2.1.3]
  LQF10_03175: Crp/Fnr family transcriptional regulator [K10914]
  ribD (LQF10_02610): bifunctional diaminohydroxyphosphoribosylaminopyrimidine deaminase/5-amino-6-(5-phosphoribosylamino)uracil reductase RibD [K11752; EC 3.5.4.26, 1.1.1.193]
  LQF10_01005: ABC transporter substrate-binding protein [K02035]
  LQF10_01590: ABC transporter substrate-binding protein [K02035]
  LQF10_02975: hypothetical protein [K02035]
  LQF10_04525: ABC transporter substrate-binding protein [K02035]
  LQF10_06275: ABC transporter substrate-binding protein [K02035]
  LQF10_15770: ABC transporter substrate-binding protein [K02035]
  LQF10_01010: ABC transporter permease [K02033]
  LQF10_01585: ABC transporter permease [K02033]
  LQF10_04520: ABC transporter permease [K02033]
  LQF10_06270: ABC transporter permease [K02033]
  LQF10_15775: ABC transporter permease [K02033]
  LQF10_01015: ABC transporter permease [K02034]
  LQF10_01580: ABC transporter permease [K02034]
  LQF10_04515: ABC transporter permease [K02034]
  LQF10_06265: ABC transporter permease [K02034]
  LQF10_15780: ABC transporter permease [K02034]
  LQF10_01575: ABC transporter ATP-binding protein [K02031]
  LQF10_06260: ABC transporter ATP-binding protein [K02031]
  LQF10_01020: ABC transporter ATP-binding protein [K02031]
  LQF10_05145: ABC transporter ATP-binding protein [K02031]
  LQF10_15785: ABC transporter ATP-binding protein [K02031]
  LQF10_04510: ABC transporter ATP-binding protein [K02031]
  LQF10_06255: ATP-binding cassette domain-containing protein [K02032]
  LQF10_01025: ABC transporter ATP-binding protein [K02032]
  yidC (LQF10_19300): membrane protein insertase YidC [K03217]
  secG (LQF10_08600): preprotein translocase subunit SecG [K03075]
  secY (LQF10_15055): preprotein translocase subunit SecY [K03076]
  yajC (LQF10_09685): preprotein translocase subunit YajC [K03210]
  secA (LQF10_05720): preprotein translocase subunit SecA [K03070; EC 7.4.2.8]
  ftsY (LQF10_12185): signal recognition particle-docking protein FtsY [K03110]
  ffh (LQF10_12165): signal recognition particle protein [K03106; EC 3.6.5.4]
